EMBL GEMs Alloscardovia macacae UMA81212: Polyprenyl Metabolism
Organism: Alloscardovia macacae UMA81212
4 reactions and 1 gene.
The model file names no subsystems; reactions are grouped by the subsystem or pathway that their identifiers have in BiGG, VMH, KEGG or MetaCyc, so a group may be only a fragment of its pathway.

1. DCPDPS
   Farnesyl diphosphate + 7 Isopentenyl diphosphate → 7 Diphosphate + (E,E,E,E,E,E,E,Z,Z) Decaprenyl diphosphate  (cytosol)

2. UDPDPS2
   Isopentenyl diphosphate + (E,E,E,E,E,E,E,Z,Z) Decaprenyl diphosphate → Diphosphate + Undecaprenyl diphosphate  (cytosol)
   Genes: WP_086106924.1

3. Decaprenyl synthase, EC 2.5.1.91
   Farnesyl diphosphate + 7 Isopentenyl diphosphate → 7 Diphosphate + All trans Decaprenyl diphosphate  (cytosol)

4. Undecaprenyl-diphosphate synthase
   Isopentenyl diphosphate + All trans Decaprenyl diphosphate → Diphosphate + Undecaprenyl diphosphate  (cytosol)
   Genes: WP_086106924.1